Carbohydrate-active enzymes of one genome, by CAZy family (locus or protein name [GenBank protein]).
Glycoside Hydrolases (GH) in 49 proteins; GlycosylTransferases (GT) in 34 proteins; Polysaccharide Lyases (PL) in 17 proteins; Carbohydrate Esterases (CE) in 6 proteins; Carbohydrate-Binding Modules (CBM) in 12 proteins

GH1
  R0L47_18925 [XJC92954.1]
  R0L47_03025 [XJC94314.1]
  R0L47_07100 [XJC95060.1]
  R0L47_02910 [XJC94293.1]
  R0L47_14520 [XJC92149.1]
  R0L47_19040 [XJC92976.1]
  R0L47_22055 (AscB) [XJC93510.1]
GH2
  R0L47_03095 [XJC94327.1]
GH3
  R0L47_08985 (NagZ) [XJC95403.1]
  R0L47_04010 (BglX) [XJC94490.1]
GH5+CBM3
  R0L47_07915 [XJC95212.1]
GH8
  R0L47_19320 (BcsZ) [XJC93030.1]
GH12
  R0L47_03755 [XJC94444.1]
GH13
  R0L47_10870 (TreC) [XJC95739.1]
GH23
  R0L47_00665 (MltC) [XJC93885.1]
  R0L47_15585 (SltY) [XJC92348.1]
  R0L47_12145 (MltF) [XJC91742.1]
  R0L47_04070 [XJC94501.1]
GH23+CBM50+CBM50
  R0L47_12610 (MltD) [XJC91818.1]
GH24
  R0L47_13395 [XJC91952.1]
  R0L47_05525 [XJC94767.1]
  R0L47_10015 [XJC95587.1]
GH28
  R0L47_01675 [XJC94071.1]
  R0L47_14065 [XJC92067.1]
  R0L47_11355 [XJC95830.1]
  R0L47_01180 [XJC93978.1]
GH32
  R0L47_20920 [XJC93311.1]
GH33
  R0L47_14895 [XJC92221.1]
GH36
  R0L47_22445 [XJC93581.1]
GH42
  R0L47_11715 [XJC95892.1]
GH43+CBM91
  R0L47_22850 [XJC93652.1]
  R0L47_15330 [XJC92300.1]
GH53
  R0L47_11710 [XJC96021.1]
GH53+CBM13
  R0L47_23020 [XJC93681.1]
GH73
  R0L47_09530 (FlgJ) [XJC95496.1]
GH77
  R0L47_16935 (MalQ) [XJC92589.1]
GH88
  R0L47_17130 [XJC92628.1]
GH102
  R0L47_00810 (MltA) [XJC93907.1]
GH103
  R0L47_01135 (MltB) [XJC93969.1]
GH104
  R0L47_09890 [XJC95562.1]
GH105
  R0L47_14100 [XJC92072.1]
  R0L47_14720 [XJC92187.1]
GH186
  R0L47_09160 [XJC96003.1]
GHnc
  R0L47_00280 [XJC93810.1]
  R0L47_00220 [XJC93798.1]
  R0L47_08435 [XJC95304.1]
GT1
  R0L47_12830 [XJC91850.1]
GT2
  R0L47_17775 [XJC92747.1]
  R0L47_09410 [XJC95477.1]
  R0L47_18800 (PgaC) [XJC92932.1]
  R0L47_19330 (BcsA) [XJC93032.1]
  R0L47_17760 [XJC92744.1]
  R0L47_17835 [XJC92759.1]
  R0L47_09155 (MdoH) [XJC95436.1]
  R0L47_11510 (ArnC) [XJC95855.1]
GT2+GT2
  R0L47_09405 [XJC95476.1]
GT4
  R0L47_17745 [XJC92741.1]
  R0L47_02820 [XJC94279.1]
GT5
  R0L47_17000 (GlgA) [XJC92602.1]
GT8
  R0L47_17750 (WaaO) [XJC92742.1]
GT9
  R0L47_17730 (RfaC) [XJC92738.1]
  R0L47_17740 (RfaQ) [XJC92740.1]
  R0L47_17725 (RfaF) [XJC92737.1]
GT19
  R0L47_01015 (LpxB) [XJC93947.1]
GT25
  R0L47_17755 [XJC92743.1]
GT26
  R0L47_17390 (WecG) [XJC92673.1]
GT28
  R0L47_15180 (MurG) [XJC92271.1]
GT30
  R0L47_17825 (WaaA) [XJC92757.1]
GT32
  R0L47_17820 [XJC92756.1]
GT35
  R0L47_16940 (MalP) [XJC92590.1]
  R0L47_16995 (GlgP) [XJC92601.1]
GT51
  R0L47_16755 (MrcA) [XJC92553.1]
  R0L47_12460 (MrcB) [XJC91794.1]
  R0L47_20665 (MtgA) [XJC93264.1]
GT56
  R0L47_17400 [XJC92675.1]
GT83
  R0L47_11495 (ArnT) [XJC95852.1]
GT119
  R0L47_02105 (MrdB) [XJC94151.1]
  R0L47_15185 (FtsW) [XJC92272.1]
GT120
  R0L47_17395 (WzyE) [XJC92674.1]
GT121
  R0L47_17735 [XJC92739.1]
PL1
  R0L47_11360 [XJC95831.1]
  R0L47_16610 (PelZ) [XJC92528.1]
  R0L47_16595 (PelA) [XJC92525.1]
  R0L47_16600 (PelB) [XJC92526.1]
  R0L47_16605 (PelC) [XJC92527.1]
  R0L47_03140 [XJC94334.1]
PL2
  R0L47_07260 [XJC95089.1]
  R0L47_06060 (PelW) [XJC94866.1]
PL3
  R0L47_07310 [XJC95099.1]
  R0L47_01175 (PelI) [XJC93977.1]
PL4
  R0L47_22755 [XJC93634.1]
PL9
  R0L47_05020 (PelN) [XJC94674.1]
  R0L47_18635 (PelX) [XJC92900.1]
PL22
  R0L47_05935 (OgL) [XJC94843.1]
PL26
  R0L47_17555 [XJC92705.1]
PL35
  R0L47_17100 [XJC92622.1]
PL38
  R0L47_20670 [XJC93265.1]
CE4+GH153
  R0L47_18795 (PgaB) [XJC96098.1]
CE8
  R0L47_12115 (PemA) [XJC96025.1]
  R0L47_18045 (PemB) [XJC92795.1]
CE9
  R0L47_02245 (NagA) [XJC95937.1]
CE11
  R0L47_15150 (LpxC) [XJC96065.1]
CE12
  R0L47_12110 (PaeY) [XJC91736.1]
CBM32
  R0L47_22320 [XJC93560.1]
CBM48+GH13
  R0L47_17010 (GlgX) [XJC92604.1]
  R0L47_17015 (GlgB) [XJC92605.1]
CBM50
  R0L47_05335 (MepM) [XJC94730.1]
  R0L47_13955 (NlpD) [XJC92048.1]
CBM50+CBM50
  R0L47_15820 (AmiB) [XJC92390.1]
CBM63
  R0L47_06890 [XJC95021.1]

Together, these records describe Pectobacterium polonicum LMG 31077.